Vancomycin resistance - Amycolatopsis cynarae
KEGG pathway acyn01502
Organism: Amycolatopsis cynarae (Prokaryotes > Bacteria > Actinomycetota > Amycolatopsis)
Genes are placed on KEGG's reference pathway by orthology. The organism may not use every step.
Only part of this genome's gene assignments is listed here.
Class: Human Diseases > Drug resistance: antimicrobial

Interactions and regulation (reference wiring, genes placed by orthology)
* Vancomycin is linked to ORV05_27525 [vanSAc] (relation type not given).

Genes
* mraY (ORV05_21975): phospho-N-acetylmuramoyl-pentapeptide-transferase [K01000; EC 2.7.8.13]
* alr (ORV05_27510): alanine racemase [K01775; EC 5.1.1.1]
* alr (ORV05_29975): alanine racemase [K01775; EC 5.1.1.1]
* ORV05_32885: D-alanine--D-alanine ligase [K01921; EC 6.3.2.4]
* murG (ORV05_21960): UDP-N-acetylglucosamine--N-acetylmuramyl-(pentapeptide) pyrophosphoryl-undecaprenol N-acetylglucosamine transferase [K02563; EC 2.4.1.227]
* ORV05_27525: HAMP domain-containing sensor histidine kinase [K18351; EC 2.7.13.3]
